Pentose phosphate pathway in Tenacibaculum adriaticum

Class: Carbohydrate degradation. Proteins placed by automatic annotation (unreviewed entries).

Sub-pathway: D-glyceraldehyde 3-phosphate and beta-D-fructose 6-phosphate from D-ribose 5-phosphate and D-xylulose 5-phosphate (non-oxidative stage)
Step 2 of 3: transaldolase (EC 2.2.1.2). Genes: tal (C7447_103394, A0A5S5DQJ4)
  D-sedoheptulose 7-phosphate + D-glyceraldehyde 3-phosphate = D-erythrose 4-phosphate + beta-D-fructose 6-phosphate [RHEA:17053]

Sub-pathway: D-ribulose 5-phosphate from D-glucose 6-phosphate (oxidative stage)
Step 3 of 3: phosphogluconate dehydrogenase (NADP(+)-dependent, decarboxylating) (EC 1.1.1.44). Genes: C7447_103358 (A0A5S5DS31)
  6-phospho-D-gluconate + NADP(+) = D-ribulose 5-phosphate + CO2 + NADPH [RHEA:10116]
